MapMan bin: RNA processing > organelle machinery > pre-mRNA splicing > plastidial RNA splicing > group-II intron splicing > basal splicing factor (RH3)
Species: Oryza brachyantha
Database: MapMan bin assignment (PLAZA 5.0)
Identifier: 16.11.4.1.1.5
Parent bin: RNA processing > organelle machinery > pre-mRNA splicing > plastidial RNA splicing > group-II intron splicing

Genes assigned to this bin (1):
- LOC102719002 (DEAD-box ATP-dependent RNA helicase 3, chloroplastic)
